Pathway: O-Antigen nucleotide sugar biosynthesis - Blastomonas sp. RAC04
KEGG pathway blas00541
Organism: Blastomonas sp. RAC04 (Prokaryotes > Bacteria > Alphaproteobacteria > Blastomonas)
The steps and any description are KEGG's general ones. This genome's genes are matched to them by orthology.
Class: Metabolism > Glycan biosynthesis and metabolism

The O-antigen is a repetitive glycan polymer with a repeat unit of two to six sugar residues, and comprises the outermost and immunogenic domain of the lipopolysaccharide (map00540). Most of the sugar residues are derived from nucleotide sugars and the genes for their biosynthesis seem to be well conserved among Gram-negative bacterial species. They include UDP-sugars synthesized from Glc-1P via UDP-Glc or from GlcNAc-1P via UDP-GlcNAc, GDP-sugars synthesized from Fru-6P via GDP-Man, and dTDP-sugars and CDP-sugars synthesized from Glc-1P via dTDP-Glc and CDP-Glc, respectively. CMP-sugars are also synthesized from UDP-GlcNAc. The O-antigen nucleotide sugar biosynthesis genes often form gene clusters with glycosyltransferase genes and other processing genes such as for translocation and polymerization.

dTDP-L-Rha biosynthesis, Glc-1P => dTDP-L-Rha (module M00793, complete in this genome)
Step 1: D-Glucose 1-phosphate => dTDP-glucose. dTTP + D-Glucose 1-phosphate <=> Diphosphate + dTDP-glucose (R02328, EC 2.7.7.24). Catalysed by glucose-1-phosphate thymidylyltransferase: rfbA (BSY18_3059).
Step 2: dTDP-glucose => dTDP-4-oxo-6-deoxy-D-glucose. dTDP-glucose <=> dTDP-4-oxo-6-deoxy-D-glucose + H2O (R06513, EC 4.2.1.46). Catalysed by dTDP-glucose 4,6-dehydratase: rfbB (BSY18_3062).
Step 3: dTDP-4-oxo-6-deoxy-D-glucose <=> dTDP-4-dehydro-beta-L-rhamnose (R06514, EC 5.1.3.13). Catalysed by dTDP-4-dehydrorhamnose 3,5-epimerase: rfbC (BSY18_3060).
Step 4: dTDP-4-dehydro-beta-L-rhamnose => dTDP-L-rhamnose. dTDP-L-rhamnose + NADP+ <=> dTDP-4-dehydro-beta-L-rhamnose + NADPH + H+ (R02777, EC 1.1.1.133). Catalysed by dTDP-4-dehydrorhamnose reductase: rfbD (BSY18_3061).

UDP-ManNAcA biosynthesis, UDP-GlcNAc => UDP-ManNAcA (module M01014, complete in this genome)
Step 1: UDP-N-acetyl-alpha-D-glucosamine <=> UDP-N-acetyl-D-mannosamine (R00420, EC 5.1.3.14). Catalysed by UDP-N-acetylglucosamine 2-epimerase (non-hydrolysing): BSY18_2958.
Step 2: UDP-N-acetyl-D-mannosamine => UDP-N-acetyl-D-mannosaminouronate. UDP-N-acetyl-D-mannosamine + 2 NAD+ + H2O <=> UDP-N-acetyl-D-mannosaminouronate + 2 NADH + 2 H+ (R03317, EC 1.1.1.336). Catalysed by UDP-N-acetyl-D-mannosaminuronic acid dehydrogenase: BSY18_938.

Further reactions
- UDP-glucose => UDP-glucuronate. UDP-glucose + H2O + 2 NAD+ <=> UDP-glucuronate + 2 NADH + 2 H+ (R00286, EC 1.1.1.22). Catalysed by UDPglucose 6-dehydrogenase: BSY18_2957.
- D-Mannose 1-phosphate <=> GDP-mannose. GTP + D-Mannose 1-phosphate <=> Diphosphate + GDP-mannose (R00885, EC 2.7.7.13). Catalysed by mannose-1-phosphate guanylyltransferase: BSY18_3042.
- D-Glucose 1-phosphate <=> UDP-glucose. UTP + D-Glucose 1-phosphate <=> Diphosphate + UDP-glucose (R00289, EC 2.7.7.9). Catalysed by UTP--glucose-1-phosphate uridylyltransferase: galU (BSY18_2760).
- N-Acetyl-alpha-D-glucosamine 1-phosphate => UDP-N-acetyl-alpha-D-glucosamine. UTP + N-Acetyl-alpha-D-glucosamine 1-phosphate <=> Diphosphate + UDP-N-acetyl-alpha-D-glucosamine (R00416, EC 2.7.7.23). Catalysed by bifunctional UDP-N-acetylglucosamine pyrophosphorylase / glucosamine-1-phosphate N-acetyltransferase: glmU (BSY18_57).

Compounds on the reference map, across all species
UDP-glucose; UDP-N-acetyl-alpha-D-glucosamine; UDP-alpha-D-galactose; D-Fructose 6-phosphate; GDP-mannose; D-Glucose 1-phosphate; CMP-N-acetylneuraminate; UDP-glucuronate; UDP-N-acetyl-D-galactosamine; N-Acetylneuraminate; D-Mannose 6-phosphate; GDP-L-fucose; CDP-glucose; UDP-D-galacturonate; D-Mannose 1-phosphate; N-Acetyl-D-mannosamine; dTDP-4-dehydro-beta-L-rhamnose; dTDP-glucose; UDP-N-acetyl-D-mannosamine; CDP-4-dehydro-6-deoxy-D-glucose; GDP-4-dehydro-6-deoxy-D-mannose; CDP-abequose; UDP-L-iduronate; GDP-6-deoxy-D-talose; GDP-6-deoxy-D-mannose; dTDP-6-deoxy-beta-L-talose; dTDP-L-rhamnose; CDP-3,6-dideoxy-D-glucose; CDP-3,6-dideoxy-D-mannose; UDP-alpha-D-galactofuranose; dTDP-4-amino-4,6-dideoxy-D-glucose; CDP-4-dehydro-3,6-dideoxy-D-glucose; dTDP-4-amino-4,6-dideoxy-D-galactose; N-Acetyl-alpha-D-glucosamine 1-phosphate; UDP-N-acetyl-2-amino-2-deoxy-D-glucuronate; UDP-2-acetamido-4-dehydro-2,6-dideoxyglucose; UDP-2-acetamido-4-amino-2,4,6-trideoxy-alpha-D-glucose; dTDP-4-acetamido-4,6-dideoxy-D-glucose; UDP-N-acetyl-D-mannosaminouronate; dTDP-D-fucose; dTDP-4-oxo-6-deoxy-D-glucose; dTDP-3-oxo-6-deoxy-D-glucose; dTDP-3-amino-3,6-dideoxy-D-glucose; UDP-N-acetyl-D-galactosaminuronic acid; CDP-4-dehydro-3,6-dideoxy-D-glucose epimer; CDP-ascarylose; UDP-2,3-diacetamido-2,3-dideoxy-alpha-D-glucuronate; UDP-2,3-diacetamido-2,3-dideoxy-alpha-D-mannuronate; UDP-2-acetamido-2,6-dideoxy-beta-L-arabino-hexos-4-ulose; dTDP-3-amino-3,6-dideoxy-alpha-D-galactopyranose; dTDP-3-dehydro-6-deoxy-alpha-D-galactopyranose; UDP-4-amino-4,6-dideoxy-N-acetyl-beta-L-altrosamine; UDP-2,4-bis(acetamido)-2,4,6-trideoxy-beta-L-altropyranose; 2,4-Bis(acetamido)-2,4,6-trideoxy-beta-L-altropyranose; Pseudaminic acid; CMP-pseudaminic acid; dTDP-3-acetamido-3,6-dideoxy-alpha-D-galactopyranose; UDP-2-acetamido-3-amino-2,3-dideoxy-alpha-D-glucuronate; UDP-2-acetamido-2-deoxy-alpha-D-ribo-hex-3-uluronate; dTDP-4-acetamido-4,6-dideoxy-alpha-D-galactose; GDP-4-dehydro-3,6-dideoxy-alpha-D-mannose; GDP-beta-L-colitose; GDP-4-amino-4,6-dideoxy-alpha-D-mannose; GDP-4-acetamido-4,6-dideoxy-alpha-D-mannose; dTDP-alpha-D-fucofuranose; UDP-2-acetamido-2,6-dideoxy-beta-L-talose; UDP-2-acetamido-2,6-dideoxy-beta-L-lyxo-4-hexulose; UDP-N-acetyl-beta-L-fucosamine; UDP-2-acetamido-2-deoxy-alpha-D-galacturonamide; UDP-2,3-dideoxy-2-acetamido-3-acetamidino-alpha-D-mannuronic acid; UDP-2-acetamido-4-(D-alanylamino)-2,4,6-trideoxy-alpha-D-glucopyranose; UDP-2-acetamido-4-(D-alanylamino)-2,4,6-trideoxy-alpha-D-mannopyranose; 2-Acetamido-4-(D-alanylamino)-2,4,6-trideoxy-D-mannopyranose; 5-N-Acetyl-7-N-(D-alanyl)-legionaminic acid; CMP-5-N-acetyl-7-N-(D-alanyl)-legionaminic acid; UDP-2,4-diacetamido-2,4,6-trideoxy-beta-L-idose; UDP-2,4-diacetamido-2,4,6-trideoxy-beta-L-gulose; 2,4-Diacetamido-2,4,6-trideoxy-beta-L-gulose; 5,7-Diacetamido-3,5,7,9-tetradeoxy-L-glycero-D-galacto-non-2-ulosonic acid; CMP-5,7-diacetamido-3,5,7,9-tetradeoxy-L-glycero-D-galacto-non-2-ulosonic acid; dTDP-3-acetamido-3,6-dideoxy-alpha-D-glucose; UDP-2-acetamido-2,6-dideoxy-beta-L-mannose; UDP-2-acetamido-2,6-dideoxy-beta-L-glucose; UDP-2-acetamido-2,6-dideoxy-alpha-D-galactose; UDP-2-acetamido-2,6-dideoxy-alpha-D-glucose; UDP-2,6-dideoxy-2-acetamidino-beta-L-galactose; UDP-4-amino-4,6-dideoxy-N-acetyl-beta-L-idosamine; GDP-N-formyl-alpha-D-perosamine; UDP-2-acetamido-4-amino-2,4,6-trideoxy-D-galactose; UDP-2-acetamido-2-deoxy-L-altruronic acid

Modules complete in this genome
- dTDP-L-Rha biosynthesis, Glc-1P => dTDP-L-Rha (M00793)
- UDP-ManNAcA biosynthesis, UDP-GlcNAc => UDP-ManNAcA (M01014)

Related pathways
- Amino sugar and nucleotide sugar metabolism
